A KEGG organism pathway
Organism: Paraprevotella clara (Prokaryotes > Bacteria > Bacteroidota > Paraprevotella)
Genes are placed on KEGG's reference pathway by orthology. The organism may not use every step.

[Genes]
PC1C4_06230: serine acetyltransferase [K00640; EC 2.3.1.30]
PC1C4_20840: hypothetical protein [K25904]

This pathway is Exopolysaccharide biosynthesis - Paraprevotella clara.
KEGG pathway pclr00543
Class: Metabolism > Glycan biosynthesis and metabolism
